One subsystem of Path2Models BMID000000142047, a genome-scale metabolic model of Candida albicans (strain SC5314 / ATCC MYA-2876): 4 reactions and 5 genes.
The model assigns no subsystems; reactions are grouped by the KEGG pathway of their KEGG reaction, so a group may be only a fragment of its pathway. Arrows are two-way because the pipeline did not curate directions.

1. 4-carboxymethylenebut-2-en-4-olide lactonohydrolase, EC 3.1.1.45
   H2O + 2,5-dichloro-trans-dienelactone ⇌ H(+) + 2,5-dichloro-4-oxohex-2-enedioate(2-)  (intracellular)
   Genes: CaO19_10483 or CaO19_2966

2. catechol:oxygen 1,2-oxidoreductase, EC 1.13.11.1
   H(+) + 2,3,5-trichloro-cis,cis-muconate(2-) ⇌ dioxygen + 3,4,6-trichlorocatechol  (intracellular)
   Genes: CaO19_12036 or CaO19_4567

3. R06851, EC 1.14.13.-
   H2O + NADP(+) + benzene-1,2,4-triol ⇌ H(+) + hydroquinone + dioxygen + NADPH  (intracellular)
   Genes: CaO19_3711

4. R05511, EC 3.1.1.45
   H2O + cis-2-chloro-4-carboxylatomethylenebut-2-en-1,4-olide ⇌ H(+) + 2-chloromaleylacetate  (intracellular)
   Genes: CaO19_10483 or CaO19_2966

Genes: CaO19_10483, CaO19_2966, CaO19_12036, CaO19_4567, CaO19_3711

Subsystem: Chlorocyclohexane and chlorobenzene degradation